Tetrahydrofolylpolyglutamate biosynthesis in Ciona savignyi

Class: Cofactor biosynthesis. Proteins placed by automatic annotation (unreviewed entries).

Member: tetrahydrofolate synthase (EC 6.3.2.17). Genes: ENSCSAVG00000004512.1 (H2YQE8)
  (6S)-5,6,7,8-tetrahydrofolyl-(gamma-L-Glu)(n) + L-glutamate + ATP = (6S)-5,6,7,8-tetrahydrofolyl-(gamma-L-Glu)(n+1) + ADP + phosphate + H(+) [RHEA:10580]
Other members. Genes: ENSCSAVG00000000459.1 (H2Y663)
